Carbohydrate metabolism > nucleotide sugar biosynthesis > GDP-D-mannose biosynthesis
Lolium perenne, MapMan bin assignment (PLAZA 5.0)

Identifier: 3.13.1
Parent bin: Carbohydrate metabolism > nucleotide sugar biosynthesis
Child terms with annotated genes: Carbohydrate metabolism > nucleotide sugar biosynthesis > GDP-D-mannose biosynthesis > GDP-D-mannose pyrophosphorylase (VTC1) (2); Carbohydrate metabolism > nucleotide sugar biosynthesis > GDP-D-mannose biosynthesis > GDP-D-mannose pyrophosphorylase activator (KONJAC) (3)

Carbohydrate metabolism > nucleotide sugar biosynthesis > GDP-D-mannose biosynthesis > GDP-D-mannose pyrophosphorylase (VTC1) (2):
V3.Lp_chr3_0G20072, V3.Lp_chr4_0G22530

Carbohydrate metabolism > nucleotide sugar biosynthesis > GDP-D-mannose biosynthesis > GDP-D-mannose pyrophosphorylase activator (KONJAC) (3):
V3.Lp_chr4_0G3676, V3.Lp_chr6_0G9164, V3.Lp_chr6_0G9192
